Regulon: ORGLA01G0045900 targets
Species: Oryza glaberrima
Database: PlantRegMap

Genes with the motif in their promoter (468):
accD, EPlOGLG00000000036, EPlOGLG00000000038, EPlOGLG00000000058, EPlOGLG00000000069, EPlOGLG00000000085, EPlOGLG00000000105, EPlOGLG00000000110, EPlOGLG00000000131, EPlOGLG00000000135, EPlOGLG00000000171, EPlOGLG00000000174, EPlOGLG00000000926, EPlOGLG00000000969, EPlOGLG00000001395, EPlOGLG00000001940, EPlOGLG00000002324, EPlOGLG00000002337, EPlOGLG00000002433, EPlOGLG00000002930, EPlOGLG00000002933, EPlOGLG00000003130, EPlOGLG00000003159, EPlOGLG00000003186, EPlOGLG00000003498,
EPlOGLG00000003790, EPlOGLG00000003892, EPlOGLG00000004004, EPlOGLG00000004049, EPlOGLG00000004331, EPlOGLG00000004342, EPlOGLG00000004356, EPlOGLG00000004827, EPlOGLG00000004864, EPlOGLG00000004897, EPlOGLG00000004909, EPlOGLG00000004976, EPlOGLG00000005076, EPlOGLG00000005211, EPlOGLG00000005246, EPlOGLG00000005456, EPlOGLG00000005559, EPlOGLG00000005698, EPlOGLG00000006089, EPlOGLG00000006120, EPlOGLG00000006442, EPlOGLG00000006460, EPlOGLG00000006678, EPlOGLG00000006778, EPlOGLG00000006871,
EPlOGLG00000006879, EPlOGLG00000006953, EPlOGLG00000007158, EPlOGLG00000007242, EPlOGLG00000007290, EPlOGLG00000007642, EPlOGLG00000007820, EPlOGLG00000007920, EPlOGLG00000007987, EPlOGLG00000008057, EPlOGLG00000008100, EPlOGLG00000008414, EPlOGLG00000008509, EPlOGLG00000008622, EPlOGLG00000008623, EPlOGLG00000008654, EPlOGLG00000008680, EPlOGLG00000008725, EPlOGLG00000008981, EPlOGLG00000009022, EPlOGLG00000009196, EPlOGLG00000009211, EPlOGLG00000009224, EPlOGLG00000009303, EPlOGLG00000009447,
EPlOGLG00000009994, EPlOGLG00000010047, EPlOGLG00000010063, EPlOGLG00000010207, EPlOGLG00000010357, EPlOGLG00000010459, EPlOGLG00000010534, EPlOGLG00000010738, EPlOGLG00000011231, EPlOGLG00000011233, EPlOGLG00000011349, EPlOGLG00000011510, EPlOGLG00000011519, EPlOGLG00000011569, EPlOGLG00000011585, EPlOGLG00000011730, EPlOGLG00000011975, EPlOGLG00000012147, EPlOGLG00000012242, EPlOGLG00000012553, EPlOGLG00000012740, EPlOGLG00000013589, EPlOGLG00000013641, EPlOGLG00000013725, EPlOGLG00000014047,
EPlOGLG00000014064, EPlOGLG00000014176, EPlOGLG00000014212, EPlOGLG00000014348, EPlOGLG00000014388, EPlOGLG00000014821, EPlOGLG00000014984, EPlOGLG00000015096, EPlOGLG00000015212, EPlOGLG00000015333, EPlOGLG00000015421, EPlOGLG00000015477, EPlOGLG00000015534, EPlOGLG00000015614, EPlOGLG00000015695, EPlOGLG00000015775, EPlOGLG00000015930, EPlOGLG00000015943, EPlOGLG00000016186, EPlOGLG00000016354, EPlOGLG00000017161, EPlOGLG00000017295, EPlOGLG00000017400, EPlOGLG00000017409, EPlOGLG00000017463,
EPlOGLG00000017505, EPlOGLG00000017738, EPlOGLG00000017985, EPlOGLG00000018325, EPlOGLG00000018386, EPlOGLG00000018466, EPlOGLG00000018555, EPlOGLG00000018604, EPlOGLG00000018881, EPlOGLG00000018952, EPlOGLG00000019560, EPlOGLG00000019562, EPlOGLG00000019564, EPlOGLG00000019750, EPlOGLG00000019834, EPlOGLG00000020181, EPlOGLG00000020267, EPlOGLG00000020891, EPlOGLG00000021070, EPlOGLG00000021352, EPlOGLG00000021440, EPlOGLG00000021464, EPlOGLG00000021767, EPlOGLG00000021847, EPlOGLG00000021861,
EPlOGLG00000021869, EPlOGLG00000021963, EPlOGLG00000021970, EPlOGLG00000022086, EPlOGLG00000022120, EPlOGLG00000022219, EPlOGLG00000022403, EPlOGLG00000022579, EPlOGLG00000022585, EPlOGLG00000022782, EPlOGLG00000023097, EPlOGLG00000023154, EPlOGLG00000023489, EPlOGLG00000023653, EPlOGLG00000023742, EPlOGLG00000023807, EPlOGLG00000023964, EPlOGLG00000023965, EPlOGLG00000024030, EPlOGLG00000024183, EPlOGLG00000024400, EPlOGLG00000024653, EPlOGLG00000024999, EPlOGLG00000025236, EPlOGLG00000025284,
EPlOGLG00000025494, EPlOGLG00000025832, EPlOGLG00000025907, EPlOGLG00000026280, EPlOGLG00000026420, EPlOGLG00000026828, EPlOGLG00000027032, EPlOGLG00000027072, EPlOGLG00000027256, EPlOGLG00000027462, EPlOGLG00000027544, EPlOGLG00000027823, EPlOGLG00000027839, EPlOGLG00000027980, EPlOGLG00000028060, EPlOGLG00000028764, EPlOGLG00000028825, EPlOGLG00000028902, EPlOGLG00000028975, EPlOGLG00000029124, EPlOGLG00000029265, EPlOGLG00000029339, EPlOGLG00000029342, EPlOGLG00000029455, EPlOGLG00000029655,
EPlOGLG00000030060, EPlOGLG00000030258, EPlOGLG00000030267, EPlOGLG00000030350, EPlOGLG00000030504, EPlOGLG00000030735, EPlOGLG00000030738, EPlOGLG00000030766, EPlOGLG00000030969, EPlOGLG00000031048, EPlOGLG00000031101, EPlOGLG00000031265, EPlOGLG00000031330, EPlOGLG00000031333, EPlOGLG00000031369, EPlOGLG00000031671, EPlOGLG00000031730, EPlOGLG00000031863, EPlOGLG00000031870, EPlOGLG00000031931, EPlOGLG00000031958, EPlOGLG00000031986, EPlOGLG00000032190, EPlOGLG00000033025, EPlOGLG00000033052,
EPlOGLG00000033372, EPlOGLG00000033424, EPlOGLG00000033458, EPlOGLG00000033600, EPlOGLG00000034196, EPlOGLG00000034199, EPlOGLG00000034245, EPlOGLG00000034711, EPlOGLG00000034712, EPlOGLG00000034757, EPlOGLG00000035000, EPlOGLG00000035124, EPlOGLG00000035143, EPlOGLG00000035449, EPlOGLG00000035455, EPlOGLG00000035587, EPlOGLG00000035619, EPlOGLG00000035810, EPlOGLG00000035824, EPlOGLG00000035919, EPlOGLG00000035976, EPlOGLG00000036037, EPlOGLG00000036288, EPlOGLG00000036621, EPlOGLG00000036764,
EPlOGLG00000037035, EPlOGLG00000037062, EPlOGLG00000037155, EPlOGLG00000037341, EPlOGLG00000037430, EPlOGLG00000037482, EPlOGLG00000037608, EPlOGLG00000037676, EPlOGLG00000037764, EPlOGLG00000037799, EPlOGLG00000037880, EPlOGLG00000037929, EPlOGLG00000038009, EPlOGLG00000038352, EPlOGLG00000038479, EPlOGLG00000038763, EPlOGLG00000038797, EPlOGLG00000039652, EPlOGLG00000039673, EPlOGLG00000039781, EPlOGLG00000039892, EPlOGLG00000040137, EPlOGLG00000040478, EPlOGLG00000040854, EPlOGLG00000040861,
EPlOGLG00000040895, EPlOGLG00000040953, EPlOGLG00000041080, EPlOGLG00000041146, EPlOGLG00000041154, ndhI, ORGLA01G0021200, ORGLA01G0036100, ORGLA01G0036200, ORGLA01G0036400, ORGLA01G0036500, ORGLA01G0055300, ORGLA01G0068700, ORGLA01G0084600, ORGLA01G0106700, ORGLA01G0121300, ORGLA01G0150900, ORGLA01G0193600, ORGLA01G0196600, ORGLA01G0232500, ORGLA01G0235600, ORGLA01G0250100, ORGLA01G0259600, ORGLA01G0263000, ORGLA01G0294100,
ORGLA01G0308400, ORGLA01G0322000, ORGLA01G0343800, ORGLA01G0356900, ORGLA01G0378900, ORGLA01G0379900, ORGLA01G0380900, ORGLA01G0405400, ORGLA02G0008700, ORGLA02G0016300, ORGLA02G0043800, ORGLA02G0051800, ORGLA02G0066800, ORGLA02G0072800, ORGLA02G0073200, ORGLA02G0075700, ORGLA02G0084000, ORGLA02G0141600, ORGLA02G0153800, ORGLA02G0177700, ORGLA02G0178700, ORGLA02G0200300, ORGLA02G0213800, ORGLA02G0248600, ORGLA02G0277000,
ORGLA02G0316500, ORGLA02G0324400, ORGLA02G0349600, ORGLA02G0359600, ORGLA03G0002700, ORGLA03G0018000, ORGLA03G0021900, ORGLA03G0026600, ORGLA03G0036100, ORGLA03G0076000, ORGLA03G0142300, ORGLA03G0152400, ORGLA03G0154000, ORGLA03G0178900, ORGLA03G0225000, ORGLA03G0228100, ORGLA03G0246400, ORGLA03G0305300, ORGLA03G0310000, ORGLA03G0310100, ORGLA03G0314100, ORGLA03G0343700, ORGLA03G0377700, ORGLA03G0396600, ORGLA03G0404000,
ORGLA04G0001800, ORGLA04G0012300, ORGLA04G0066100, ORGLA04G0067100, ORGLA04G0077900, ORGLA04G0123400, ORGLA04G0137700, ORGLA04G0144200, ORGLA04G0165500, ORGLA04G0190000, ORGLA04G0194200, ORGLA04G0195300, ORGLA04G0201200, ORGLA04G0206000, ORGLA04G0210800, ORGLA04G0218800, ORGLA04G0273100, ORGLA04G0276300, ORGLA05G0022500, ORGLA05G0047500, ORGLA05G0076200, ORGLA05G0093000, ORGLA05G0104800, ORGLA05G0107200, ORGLA05G0126900,
ORGLA05G0130200, ORGLA05G0130400, ORGLA05G0178800, ORGLA05G0192200, ORGLA05G0197500, ORGLA05G0201200, ORGLA05G0241000, ORGLA06G0000400, ORGLA06G0077100, ORGLA06G0113300, ORGLA06G0125200, ORGLA06G0148000, ORGLA06G0162400, ORGLA06G0185900, ORGLA06G0186500, ORGLA06G0204300, ORGLA06G0207200, ORGLA06G0208100, ORGLA06G0211900, ORGLA06G0245500, ORGLA06G0263200, ORGLA06G0265700, ORGLA06G0266400, ORGLA06G0275600, ORGLA07G0065400,
ORGLA07G0093800, ORGLA07G0094700, ORGLA07G0114000, ORGLA07G0114700, ORGLA07G0117900, ORGLA07G0125500, ORGLA07G0144700, ORGLA07G0163000, ORGLA07G0164800, ORGLA07G0172400, ORGLA07G0213100, ORGLA07G0248100, ORGLA07G0248200, ORGLA08G0089000, ORGLA08G0143900, ORGLA08G0153700, ORGLA08G0165100, ORGLA08G0191200, ORGLA08G0199100, ORGLA08G0221200, ORGLA08G0227500, ORGLA08G0227600, ORGLA09G0015600, ORGLA09G0018300, ORGLA09G0046500,
ORGLA09G0054700, ORGLA09G0064900, ORGLA09G0112000, ORGLA09G0112100, ORGLA09G0135500, ORGLA09G0138600, ORGLA09G0184300, ORGLA10G0025700, ORGLA10G0028100, ORGLA10G0031900, ORGLA10G0062200, ORGLA10G0071300, ORGLA10G0071800, ORGLA10G0080900, ORGLA10G0084400, ORGLA10G0138600, ORGLA10G0148800, ORGLA10G0156400, ORGLA10G0165900, ORGLA11G0022100, ORGLA11G0069800, ORGLA11G0091100, ORGLA11G0101500, ORGLA11G0103200, ORGLA11G0106600,
ORGLA11G0123200, ORGLA11G0140300, ORGLA11G0192500, ORGLA11G0194500, ORGLA12G0000600, ORGLA12G0015800, ORGLA12G0021500, ORGLA12G0024200, ORGLA12G0039200, ORGLA12G0044000, ORGLA12G0118400, ORGLA12G0145700, ORGLA12G0147000, ORGLA12G0159100, ORGLA12G0184300, ORGLA12G0204700, ORGLA12G0207200, ORGLA12G0207400
